MapMan bin: Protein modification > glycosylation > N-linked glycosylation > complex N-glycan maturation > beta-1,3-galactosyltransferase
Species: Eragrostis curvula
Database: MapMan bin assignment (PLAZA 5.0)
Identifier: 18.1.1.6.9
Parent bin: Protein modification > glycosylation > N-linked glycosylation > complex N-glycan maturation

Genes assigned to this bin (2):
- EJB05_45559
- EJB05_21124
